Pathway: Endocytosis - Sinocyclocheilus rhinocerous
KEGG pathway srx04144
Organism: Sinocyclocheilus rhinocerous (Eukaryotes > Animals > Fishes > Cypriniformes)
Derived from the reference map by orthology, which does not show that the pathway is active here.
Class: Cellular Processes > Transport and catabolism

Endocytosis is a mechanism for cells to remove ligands, nutrients, and plasma membrane (PM) proteins, and lipids from the cell surface, bringing them into the cell interior. Transmembrane proteins entering through clathrin-dependent endocytosis (CDE) have sequences in their cytoplasmic domains that bind to the APs (adaptor-related protein complexes) and enable their rapid removal from the PM. In addition to APs and clathrin, there are numerous accessory proteins including dynamin. Depending on the various proteins that enter the endosome membrane, these cargoes are sorted to distinct destinations. Some cargoes, such as nutrient receptors, are recycled back to the PM. Ubiquitylated membrane proteins, such as activated growth-factor receptors, are sorted into intraluminal vesicles and eventually end up in the lysosome lumen via multivesicular endosomes (MVEs). There are distinct mechanisms of clathrin-independent endocytosis (CIE) depending upon the cargo and the cell type.

[Interactions and regulation (reference wiring, genes placed by orthology)]
* tgfbr1b group (tgfbr1b, tgfbr2a, 107718081 [TGFBR1], 107722631 [TGFBR1], 107728731 [TGFBR1], 107713826 [TGFBR2], 107714146 [TGFBR2], 107714281 [TGFBR2], 107730143 [TGFBR2], 107741917 [TGFBR2]) phosphorylates smad2 group (smad2, 107718309 [SMAD3], 107738715 [SMAD3], 107740443 [SMAD3], 107755098 [SMAD3]).
* The complex of sh3gl2a group (sh3gl2a, sh3glb2b, sh3glb2a, 107717567 [SH3GL], 107737012 [SH3GL], 107710622 [SH3GLB1], 107729656 [SH3GLB1], 107732941 [SH3GLB1], 107757714 [SH3GLB1], 107712356 [SH3GLB2]) + cbl group (cbl, cblb, 107718267 [CBL], 107743732 [CBL], 107747038 [CBLB], 107714982 [CBLC], 107723469 [CBLC]) binds fgfr2 group (fgfr2, fgfr4, igf1ra, 107708546 [EGFR], 107731792 [EGFR], 107732093 [EGFR], 107747514 [EGFR], 107718396 [PDGFRA], 107755213 [PDGFRA], 107733347 [FGFR2], 107733743 [FGFR3], 107747578 [FGFR3], 107707132 [FGFR4], 107706937 [IGF1R], 107708213 [IGF1R], 107741044 [IGF1R]).
* The complex of 107744298 [EPN] + 107752431 [EPS15] binds fgfr2 group.
* cblb group (cbl, cblb, nedd4a, nedd4l, mdm2, traf6, itcha, smurf1, smurf2, 107718267 [CBL], 107743732 [CBL], 107747038 [CBLB], 107714982 [CBLC], 107723469 [CBLC], 107712575 [NEDD4], 107719078 [NEDD4L], 107737846 [MDM2], 107730254 [TRAF6], 107723732 [RNF41], 107756409 [RNF41], 107744345 [ITCH], 107751942 [ITCH], 107752199 [ITCH], 107720062 [SMURF], 107723598 [SMURF], 107729941 [WWP1], 107756866 [WWP1]) ubiquitinates fgfr2 group.
* 107723357 [DAB2]/107746847 [DAB2] binds 107758126 [LDLR].
* The complex of grk7a group (grk7a, grk7b, grk1b, grk1a, grk4, grk5l, 107732950 [GRK1_7], 107751068 [GRK1_7], 107741659 [ADRBK], 107758628 [ADRBK], 107707119 [GRK4_5_6], 107725141 [GRK4_5_6], 107733280 [GRK4_5_6], 107751883 [GRK4_5_6], 107758889 [GRK4_5_6]) + arrb1 group (arrb1, arrb2a, 107746254 [ARRB], 107749796 [ARRB], 107750580 [ARRB]) phosphorylates cxcr4a group (cxcr4a, 107728736 [CCR5], 107746965 [CCR5], 107751910 [CCR5], 107731305 [CXCR2], 107739743 [CXCR2], 107739752 [CXCR2], 107744835 [CXCR2], 107705531 [CXCR4], 107706106 [CXCR4], 107749897 [CXCR4]).
* rhocb group (rhocb, 107707673 [RHOA], 107708160 [RHOA], 107709246 [RHOA], 107711976 [RHOA], 107719044 [RHOA], 107729745 [RHOA], 107737929 [RHOA], 107748433 [RHOA], 107755302 [RHOA], 107758012 [RHOA]) binds il2rb group (il2rb, il2rga, 107705913 [IL2RB], 107723612 [IL2RB], 107738006 [IL2RB], 107734452 [IL2RG], 107752048 [IL2RG]).
* 107738191 [SRC]/107754892 [SRC] phosphorylates cav4a group (cav4a, cav4b, 107716666 [CAV1], 107753536 [CAV1], 107716639 [CAV2], 107737724 [CAV2], 107750272 [CAV2], 107753679 [CAV2], 107749619 [CAV3], 107750282 [CAV3]).
* vps45 binds rbsn/107711782 [RBSN].
* rbsn/107711782 [RBSN] binds rab4a/107743531 [RAB4A] and 107718765 [EHD1] group (107718765 [EHD1], 107720605 [EHD1], 107730671 [EHD1], 107756495 [EHD1]).
* rab4a/107743531 [RAB4A] binds 107758544 [RUFY1_2].
* 107718765 [EHD1] group binds 107740979 [RAB11FIP1_2_5].
* 107740979 [RAB11FIP1_2_5] binds rab11a group (rab11a, 107726679 [RAB11A], 107738723 [RAB11A], 107756900 [RAB11A], 107719630 [RAB11B], 107723207 [RAB11B], 107724078 [RAB11B], 107728560 [RAB11B]).
* chmp7/107747714 [CHMP7] binds chmp4ba group (chmp4ba, chmp4bb, 107729728 [CHMP4A_B], 107733052 [CHMP4A_B], 107724563 [CHMP4C], 107748316 [CHMP4C]).
* chmp4ba group binds 107706184 [PDCD6IP]/107742851 [PDCD6IP].
* chmp1b/chmp1a/107733215 [CHMP1] binds the complex of vps4b group (vps4b, vps4a, 107710065 [VPS4], 107715111 [VPS4], 107731533 [VPS4]) + vta1/107727564 [VTA1] and chmp2ba group (chmp2ba, 107706891 [CHMP2A], 107727322 [CHMP2A], 107713700 [CHMP2B], 107714304 [CHMP2B], 107757639 [CHMP2B]).
* vps4b group binds vta1/107727564 [VTA1].
* 107758385 [FAM125] binds 107706184 [PDCD6IP]/107742851 [PDCD6IP].

[Genes]
* pip5k1ca (107719627): phosphatidylinositol 4-phosphate 5-kinase type-1 gamma-like isoform X1 [K00889; EC 2.7.1.68]
* 107724086: phosphatidylinositol 4-phosphate 5-kinase type-1 gamma-like [K00889; EC 2.7.1.68]
* pip5k1bb (107725287): LOW QUALITY PROTEIN: phosphatidylinositol 4-phosphate 5-kinase type-1 beta-like [K00889; EC 2.7.1.68]
* 107726562: phosphatidylinositol 4-phosphate 5-kinase type-1 beta-like [K00889; EC 2.7.1.68]
* 107728534: phosphatidylinositol 4-phosphate 5-kinase type-1 gamma-like [K00889; EC 2.7.1.68]
* 107734539: phosphatidylinositol 4-phosphate 5-kinase type-1 beta-like [K00889; EC 2.7.1.68]
* 107739532: phosphatidylinositol 4-phosphate 5-kinase type-1 alpha-like isoform X1 [K00889; EC 2.7.1.68]
* 107741984: phosphatidylinositol 4-phosphate 5-kinase type-1 alpha-like [K00889; EC 2.7.1.68]
* 107743110: phosphatidylinositol 4-phosphate 5-kinase type-1 beta-like [K00889; EC 2.7.1.68]
* 107748713: phosphatidylinositol 4-phosphate 5-kinase type-1 alpha-like isoform X1 [K00889; EC 2.7.1.68]
* pip5k1ab (107749098): phosphatidylinositol 4-phosphate 5-kinase type-1 alpha-like [K00889; EC 2.7.1.68]
* grk7a (107710616): rhodopsin kinase 1 [K00909; EC 2.7.11.14]
* grk7b (107713316): rhodopsin kinase 2-like [K00909; EC 2.7.11.14]
* grk1b (107730351): rhodopsin kinase-like [K00909; EC 2.7.11.14]
* 107732950: rhodopsin kinase 1-like isoform X1 [K00909; EC 2.7.11.14]
* grk1a (107748333): rhodopsin kinase-like [K00909; EC 2.7.11.14]
* 107751068: rhodopsin kinase-like isoform X1 [K00909; EC 2.7.11.14]
* 107741659: beta-adrenergic receptor kinase 2 isoform X1 [K00910; EC 2.7.11.15]
* 107758628: beta-adrenergic receptor kinase 2-like [K00910; EC 2.7.11.15]
* 107721916: phospholipase D1-like isoform X1 [K01115; EC 3.1.4.4]
* pld1a (107722545): phospholipase D1-like [K01115; EC 3.1.4.4]
* 107725836: phospholipase D1-like [K01115; EC 3.1.4.4]
* 107732503: phospholipase D1-like [K01115; EC 3.1.4.4]
* 107734122: LOW QUALITY PROTEIN: phospholipase D2-like [K01115; EC 3.1.4.4]
* 107746406: phospholipase D2-like [K01115; EC 3.1.4.4]
* 107748618: phospholipase D1-like [K01115; EC 3.1.4.4]
* 107712872: dynamin-2-like [K01528; EC 3.6.5.5]
* dnm3b (107722318): dynamin-3-like isoform X1 [K01528; EC 3.6.5.5]
* 107731583: dynamin-3-like [K01528; EC 3.6.5.5]
* 107733804: dynamin-3-like [K01528; EC 3.6.5.5]
* 107740231: dynamin-1-like [K01528; EC 3.6.5.5]
* dnm1b (107740810): dynamin-1 isoform X1 [K01528; EC 3.6.5.5]
* dnm1a (107743067): dynamin-1-like isoform X1 [K01528; EC 3.6.5.5]
* 107749684: dynamin-1-like [K01528; EC 3.6.5.5]
* 107707549: GTPase HRas [K02833]
* hrasa (107709950): GTPase HRas [K02833]
* 107735603: GTPase HRas-like [K02833]
* 107757516: GTPase HRas-like [K02833]
* traf6 (107707871): TNF receptor-associated factor 6 [K03175; EC 2.3.2.27]
* 107730254: TNF receptor-associated factor 6-like [K03175; EC 2.3.2.27]
* 107713435: heat shock cognate 71 kDa protein-like [K03283]
* 107739404: LOW QUALITY PROTEIN: heat shock 70 kDa protein-like [K03283]
* hsc70 (107745199): heat shock cognate 71 kDa protein-like [K03283]
* hspa8 (107747002): heat shock cognate 71 kDa protein [K03283]
* 107748584: heat shock cognate 71 kDa protein-like [K03283]
* 107751398: heat shock cognate 71 kDa protein-like [K03283]
* 107728736: C-C chemokine receptor type 5 [K04180]
* 107746965: C-C chemokine receptor type 5 [K04180]
* 107751910: C-C chemokine receptor type 5 [K04180]
* 107705531: C-X-C chemokine receptor type 4 [K04189]
* 107706106: C-X-C chemokine receptor type 4 [K04189]
* cxcr4a (107748581): C-X-C chemokine receptor type 4 [K04189]
* 107749897: C-X-C chemokine receptor type 4 [K04189]
* pard3aa (107713921): partitioning defective 3 homolog [K04237]
* 107724536: partitioning defective 3 homolog [K04237]
* 107749111: partitioning defective 3 homolog isoform X1 [K04237]
* 107708546: epidermal growth factor receptor-like isoform X1 [K04361; EC 2.7.10.1]
* 107731792: epidermal growth factor receptor-like [K04361; EC 2.7.10.1]
* 107732093: melanoma receptor tyrosine-protein kinase-like isoform X1 [K04361; EC 2.7.10.1]
* 107747514: epidermal growth factor receptor-like isoform X1 [K04361; EC 2.7.10.1]
* 107718396: platelet-derived growth factor receptor alpha [K04363; EC 2.7.10.1]
* 107755213: platelet-derived growth factor receptor alpha-like [K04363; EC 2.7.10.1]
* 107713826: TGF-beta receptor type-2-like [K04388; EC 2.7.11.30]
* 107714146: TGF-beta receptor type-2-like isoform X1 [K04388; EC 2.7.11.30]
* 107714281: TGF-beta receptor type-2-like [K04388; EC 2.7.11.30]
* 107730143: TGF-beta receptor type-2-like isoform X1 [K04388; EC 2.7.11.30]
* tgfbr2a (107733061): TGF-beta receptor type-2-like isoform X1 [K04388; EC 2.7.11.30]
* 107741917: TGF-beta receptor type-2-like [K04388; EC 2.7.11.30]
* cdc42l2 (107707751): cell division control protein 42 homolog isoform X1 [K04393]
* cdc42l (107714605): cell division control protein 42 homolog [K04393]
* 107724785: cell division control protein 42 homolog [K04393]
* 107751216: cell division control protein 42 homolog [K04393]
* cdc42 (107756639): cell division control protein 42 homolog isoform X1 [K04393]
* arrb1 (107730982): beta-arrestin-1 [K04439]
* arrb2a (107742343): arrestin red cell-like isoform X1 [K04439]
* 107746254: beta-arrestin-1-like [K04439]
* 107749796: arrestin red cell-like [K04439]
* 107750580: arrestin red cell [K04439]
* smad2 (107743055): mothers against decapentaplegic homolog 2 [K04500]
* 107707673: rho-related GTP-binding protein RhoA-B-like [K04513]
* 107708160: rho-related GTP-binding protein RhoA-D-like [K04513]
* 107709246: transforming protein RhoA-like [K04513]
* rhocb (107711944): rho-related GTP-binding protein RhoA-D [K04513]
* 107711976: rho-related GTP-binding protein RhoA-B [K04513]
* 107719044: rho-related GTP-binding protein RhoA-D-like isoform X1 [K04513]
* 107729745: rho-related GTP-binding protein RhoA-D-like [K04513]
* 107737929: rho-related GTP-binding protein RhoA-D-like [K04513]
* 107748433: ras-like GTP-binding protein O-RHO [K04513]
* 107755302: rho-related GTP-binding protein RhoA-A [K04513]
* 107758012: rho-related GTP-binding protein RhoA-A-like [K04513]
* 107723183: clathrin light chain A-like isoform X1 [K04644]
* 107758902: clathrin light chain A-like isoform X1 [K04644]
* 107749760: clathrin light chain B-like isoform X1 [K04645]
* 107750349: clathrin light chain B-like isoform X1 [K04645]
* 107713425: clathrin heavy chain 1-like [K04646]
* 107722848: clathrin heavy chain 1-like [K04646]
* 107744621: clathrin heavy chain 1 isoform X1 [K04646]
* 107747040: clathrin heavy chain 1-like [K04646]
* 107754396: clathrin heavy chain 1-like isoform X1 [K04646]
* 107718081: TGF-beta receptor type-1-like [K04674; EC 2.7.11.30]
* 107722631: TGF-beta receptor type-1-like [K04674; EC 2.7.11.30]
* 107728731: TGF-beta receptor type-1-like [K04674; EC 2.7.11.30]
* tgfbr1b (107757190): TGF-beta receptor type-1-like isoform X1 [K04674; EC 2.7.11.30]
* 107720062: E3 ubiquitin-protein ligase SMURF1-like isoform X1 [K04678; EC 2.3.2.26]
* 107723598: E3 ubiquitin-protein ligase SMURF2-like isoform X1 [K04678; EC 2.3.2.26]
* smurf1 (107747419): E3 ubiquitin-protein ligase SMURF1 isoform X1 [K04678; EC 2.3.2.26]
* smurf2 (107748797): E3 ubiquitin-protein ligase SMURF2 isoform X1 [K04678; EC 2.3.2.26]
* 107708753: zinc finger FYVE domain-containing protein 16-like [K04679]
* 107710544: zinc finger FYVE domain-containing protein 9-like [K04679]
* 107723065: zinc finger FYVE domain-containing protein 9-like isoform X1 [K04679]
* 107731613: zinc finger FYVE domain-containing protein 9-like [K04679]
* 107732202: zinc finger FYVE domain-containing protein 9-like isoform X1 [K04679]
* 107751709: zinc finger FYVE domain-containing protein 16-like isoform X1 [K04679]
* 107753830: zinc finger FYVE domain-containing protein 9-like [K04679]
* 107718267: E3 ubiquitin-protein ligase CBL-like isoform X1 [K04707; EC 2.3.2.27]
* cbl (107743711): E3 ubiquitin-protein ligase CBL isoform X1 [K04707; EC 2.3.2.27]
* 107743732: E3 ubiquitin-protein ligase CBL-like [K04707; EC 2.3.2.27]
* 107731305: C-X-C chemokine receptor type 2 [K05050]
* 107739743: C-X-C chemokine receptor type 2 [K05050]
* 107739752: C-X-C chemokine receptor type 2 [K05050]
* 107744835: C-X-C chemokine receptor type 2 [K05050]
* 107705913: interleukin 2 receptor beta [K05069]
* 107723612: interleukin 2 receptor beta [K05069]
* 107738006: interleukin 2 receptor beta [K05069]
* il2rb (107748815): interleukin-2 receptor subunit beta isoform X1 [K05069]
* il2rga (107728855): interleukin 2 receptor gamma [K05070]
* 107734452: interleukin 2 receptor gamma [K05070]
* 107752048: interleukin 2 receptor gamma [K05070]
* 107706937: insulin-like growth factor 1 receptor isoform X1 [K05087; EC 2.7.10.1]
* 107708213: insulin-like growth factor 1 receptor [K05087; EC 2.7.10.1]
* igf1ra (107738680): insulin-like growth factor 1 receptor isoform X1 [K05087; EC 2.7.10.1]
* 107741044: insulin-like growth factor 1 receptor [K05087; EC 2.7.10.1]
* fgfr2 (107724577): fibroblast growth factor receptor 2 [K05093; EC 2.7.10.1]
* 107733347: fibroblast growth factor receptor 2-like isoform X1 [K05093; EC 2.7.10.1]
* 107733743: fibroblast growth factor receptor 3 isoform X1 [K05094; EC 2.7.10.1]
* 107747578: fibroblast growth factor receptor 3-like [K05094; EC 2.7.10.1]
* 107707132: fibroblast growth factor receptor 4-like isoform X1 [K05095; EC 2.7.10.1]
* fgfr4 (107732336): fibroblast growth factor receptor 4 [K05095; EC 2.7.10.1]
* itcha (107740281): E3 ubiquitin-protein ligase Itchy-like [K05632; EC 2.3.2.26]
* 107744345: E3 ubiquitin-protein ligase Itchy-like isoform X1 [K05632; EC 2.3.2.26]
* 107751942: E3 ubiquitin-protein ligase Itchy-like [K05632; EC 2.3.2.26]
* 107752199: E3 ubiquitin-protein ligase Itchy-like [K05632; EC 2.3.2.26]
* 107729941: NEDD4-like E3 ubiquitin-protein ligase WWP1 [K05633; EC 2.3.2.26]
* 107756866: NEDD4-like E3 ubiquitin-protein ligase WWP1 [K05633; EC 2.3.2.26]
* 107738191: proto-oncogene tyrosine-protein kinase Src [K05704; EC 2.7.10.2]
* 107754892: proto-oncogene tyrosine-protein kinase Src-like isoform X1 [K05704; EC 2.7.10.2]
* 107743714: G protein-coupled receptor kinase interactor 1 [K05737]
* git1 (107756839): G protein-coupled receptor kinase interactor 1 [K05737]
* 107718183: actin-related protein 2/3 complex subunit 5-like [K05754]
* 107722639: actin-related protein 2/3 complex subunit 5-like [K05754]
* 107723334: actin-related protein 2/3 complex subunit 5-like protein [K05754]
* 107726491: actin-related protein 2/3 complex subunit 5-like isoform X1 [K05754]
* 107728439: actin-related protein 2/3 complex subunit 5-like protein [K05754]
* 107732423: actin-related protein 2/3 complex subunit 5-like [K05754]
* 107740947: actin-related protein 2/3 complex subunit 5-like protein isoform X1 [K05754]
* 107753090: actin-related protein 2/3 complex subunit 5-like protein isoform X1 [K05754]
* arpc4 (107712097): actin-related protein 2/3 complex subunit 4-like [K05755]
* 107721188: actin-related protein 2/3 complex subunit 4-like isoform X1 [K05755]
* 107753343: actin-related protein 2/3 complex subunit 4-like [K05755]
* 107753787: actin-related protein 2/3 complex subunit 4 isoform X1 [K05755]
* 107707141: actin-related protein 2/3 complex subunit 3-like [K05756]
* 107737855: actin-related protein 2/3 complex subunit 3 [K05756]
* 107719989: actin-related protein 2/3 complex subunit 1A-like [K05757]
* 107720063: actin-related protein 2/3 complex subunit 1A [K05757]
* 107720102: actin-related protein 2/3 complex subunit 1B-like isoform X1 [K05757]
* 107721506: actin-related protein 2/3 complex subunit 1A-like [K05757]
* arpc1b (107747539): actin-related protein 2/3 complex subunit 1B-like [K05757]
* 107747621: actin-related protein 2/3 complex subunit 1A-like [K05757]
* arpc2 (107744822): actin-related protein 2/3 complex subunit 2 [K05758]
* prkci (107706387): protein kinase C iota type [K06069; EC 2.7.11.13]
* 107738175: protein kinase C iota type-like [K06069; EC 2.7.11.13]
* 107716666: caveolin-1-like isoform X1 [K06278]
* 107753536: caveolin-1 [K06278]
* tfr1a (107705306): transferrin receptor protein 1-like [K06503]
* 107721915: transferrin receptor protein 1-like isoform X1 [K06503]
* 107725872: transferrin receptor protein 1-like isoform X1 [K06503]
* 107728405: transferrin receptor protein 1-like isoform X1 [K06503]
* 107727636: cation-independent mannose-6-phosphate receptor-like [K06564]
* 107743319: cation-independent mannose-6-phosphate receptor-like [K06564]
* mdm2 (107710681): E3 ubiquitin-protein ligase Mdm2 [K06643; EC 2.3.2.27]
* 107737846: E3 ubiquitin-protein ligase Mdm2-like [K06643; EC 2.3.2.27]
* 107705861: major histocompatibility complex class I-related gene protein-like isoform X1 [K06751]
* 107705998: major histocompatibility complex class I-related gene protein-like [K06751]
* 107710059: H-2 class I histocompatibility antigen, L-D alpha chain-like [K06751]
* 107710541: BOLA class I histocompatibility antigen, alpha chain BL3-7-like [K06751]
* 107714279: major histocompatibility complex class I-related gene protein-like [K06751]
* 107714291: major histocompatibility complex class I-related gene protein-like [K06751]
* 107719853: H-2 class I histocompatibility antigen, Q10 alpha chain-like [K06751]
* 107719858: patr class I histocompatibility antigen, B-1 alpha chain-like [K06751]
* 107721465: major histocompatibility complex class I-related gene protein-like [K06751]
* 107722804: major histocompatibility complex class I-related gene protein-like [K06751]
* 107724758: major histocompatibility complex class I-related gene protein-like isoform X1 [K06751]
* 107731318: uncharacterized protein LOC107731318 [K06751]
* 107733058: H-2 class I histocompatibility antigen, alpha chain-like [K06751]
* 107743949: BOLA class I histocompatibility antigen, alpha chain BL3-6-like [K06751]
* 107746764: zinc-alpha-2-glycoprotein-like [K06751]
* 107748846: HLA class I histocompatibility antigen, Cw-3 alpha chain-like [K06751]
* 107748847: H-2 class I histocompatibility antigen, alpha chain-like [K06751]
* 107751699: RT1 class I histocompatibility antigen, AA alpha chain-like [K06751]
* 107754449: class I histocompatibility antigen, Non-RT1.A alpha-1 chain-like [K06751]
* 107755195: major histocompatibility complex class I-related gene protein-like [K06751]
* 107724380: ras-related protein Rab-35-like [K07876]
* 107729502: ras-related protein Rab-35-like [K07876]
* 107730777: ras-related protein Rab-35-like [K07876]
* 107734410: ras-related protein Rab-35-like [K07876]
* 107743070: ras-related protein Rab-35-like [K07876]
* rab35b (107754410): ras-related protein Rab-35 [K07876]
* rab4a (107725484): ras-related protein Rab-4A [K07879]
* 107743531: ras-related protein Rab-4A-like isoform X1 [K07879]
* 107707637: ras-related protein Rab-5A [K07887]
* 107716989: ras-related protein Rab-5A-like [K07887]
* 107739563: ras-related protein Rab-5A-like [K07887]
* rab5aa (107748683): ras-related protein Rab-5A [K07887]
* rab5b (107733645): ras-related protein Rab-5B-like [K07888]
* 107738511: ras-related protein Rab-5B-like [K07888]
* 107729178: ras-related protein Rab-5C [K07889]
* 107755567: ras-related protein Rab-5C-like [K07889]
* rab22a (107708151): ras-related protein Rab-22A-like [K07891]
* 107729740: ras-related protein Rab-22A-like [K07891]
* rab31 (107729989): ras-related protein Rab-31 [K07891]
* 107750901: ras-related protein Rab-31-like [K07891]
* 107710836: ras-related protein Rab-7a-like [K07897; EC 3.6.5.2]
* 107727792: ras-related protein Rab-7a-like isoform X1 [K07897; EC 3.6.5.2]
* 107728368: ras-related protein Rab-7a-like [K07897; EC 3.6.5.2]
* 107741675: ras-related protein Rab-7a-like [K07897; EC 3.6.5.2]
* 107749471: ras-related protein Rab-7a-like [K07897; EC 3.6.5.2]
* 107753337: ras-related protein Rab-7a [K07897; EC 3.6.5.2]
* 107753785: ras-related protein Rab-7a [K07897; EC 3.6.5.2]
* 107758645: ras-related protein Rab-7a-like [K07897; EC 3.6.5.2]
* 107750917: ras-related protein Rab-8A-like [K07901]
* 107754597: ras-related protein Rab-8A [K07901]
* 107719370: ras-related protein Rab-10 [K07903]
* 107721433: ras-related protein Rab-10-like [K07903]
* 107726679: ras-related protein Rab-11A-like isoform X1 [K07904]
* 107738723: ras-related protein Rab-11A [K07904]
* rab11a (107742878): ras-related protein Rab-11A [K07904]
* 107756900: ras-related protein Rab-11A-like isoform X1 [K07904]
* 107719630: ras-related protein Rab-11B-like [K07905]
* 107723207: ras-related protein Rab-11A-like [K07905]
* 107724078: ras-related protein Rab-11B-like [K07905]
* 107728560: ras-related protein Rab-11B [K07905]
* 107711704: ADP-ribosylation factor 1-like [K07937]
* 107717681: ADP-ribosylation factor 1-like [K07937]
* 107720015: ADP-ribosylation factor 1-like [K07937]
* 107721481: ADP-ribosylation factor 1-like [K07937]
* 107727518: ADP-ribosylation factor 1-like [K07937]
* 107732104: ADP-ribosylation factor 1 [K07937]
* 107706707: ADP-ribosylation factor 3 [K07938]
* arf3b (107713113): ADP-ribosylation factor 3-like [K07938]
* 107745481: ADP-ribosylation factor 3-like [K07938]
* 107710392: ADP-ribosylation factor 4-like [K07939]
* 107710393: ADP-ribosylation factor 4-like [K07939]
* 107712992: ADP-ribosylation factor 4-like isoform X1 [K07939]
* 107712993: ADP-ribosylation factor 4-like isoform X1 [K07939]
* 107735683: ADP-ribosylation factor 4 [K07939]
* 107735695: ADP-ribosylation factor 4-like [K07939]
* arf4a (107747489): ADP-ribosylation factor 4-like [K07939]
* 107747504: ADP-ribosylation factor 4-like [K07939]
* arf4b (107747513): ADP-ribosylation factor 4-like [K07939]
* 107713859: ADP-ribosylation factor 6-like [K07941]
* 107717643: ADP-ribosylation factor 6-like [K07941]
* 107732463: ADP-ribosylation factor 6 [K07941]
* 107739217: ADP-ribosylation factor 6 [K07941]
* 107707119: G protein-coupled receptor kinase 6-like [K08291; EC 2.7.11.16]
* grk4 (107723186): G protein-coupled receptor kinase 4-like [K08291; EC 2.7.11.16]
* 107725141: G protein-coupled receptor kinase 5-like [K08291; EC 2.7.11.16]
* 107733280: G protein-coupled receptor kinase 5-like [K08291; EC 2.7.11.16]
* 107751883: G protein-coupled receptor kinase 5-like [K08291; EC 2.7.11.16]
* grk5l (107756834): G protein-coupled receptor kinase 5-like isoform X1 [K08291; EC 2.7.11.16]
* 107758889: G protein-coupled receptor kinase 4-like isoform X1 [K08291; EC 2.7.11.16]
* 107709169: putative tyrosine-protein phosphatase auxilin [K09526]
* dnajc6 (107738979): putative tyrosine-protein phosphatase auxilin isoform X1 [K09526]
* 107708162: F-actin-capping protein subunit alpha-1-like [K10364]
* 107711941: F-actin-capping protein subunit alpha-1-like [K10364]
* 107717540: F-actin-capping protein subunit alpha-1 [K10364]
* 107729758: F-actin-capping protein subunit alpha-1 isoform X1 [K10364]
* capzb (107750702): F-actin-capping protein subunit beta [K10365]
* 107706597: kinesin-1 heavy chain-like [K10396; EC 5.6.1.3]
* 107721721: kinesin-1 heavy chain-like isoform X1 [K10396; EC 5.6.1.3]
* 107723658: kinesin heavy chain-like [K10396; EC 5.6.1.3]
* 107725211: kinesin heavy chain-like [K10396; EC 5.6.1.3]
* 107728515: kinesin heavy chain-like [K10396; EC 5.6.1.3]
* 107733053: kinesin heavy chain-like isoform X1 [K10396; EC 5.6.1.3]
* kif5a (107734599): LOW QUALITY PROTEIN: kinesin heavy chain [K10396; EC 5.6.1.3]
* 107749102: kinesin-1 heavy chain-like isoform X1 [K10396; EC 5.6.1.3]
* 107753262: kinesin-1 heavy chain isoform X1 [K10396; EC 5.6.1.3]
* 107753414: kinesin heavy chain-like [K10396; EC 5.6.1.3]
* 107758172: kinesin heavy chain-like [K10396; EC 5.6.1.3]
* 107712575: E3 ubiquitin-protein ligase NEDD4-like [K10591; EC 2.3.2.26]
* nedd4a (107735005): E3 ubiquitin-protein ligase NEDD4-like isoform X1 [K10591; EC 2.3.2.26]
* sh3gl2a (107714635): endophilin-A1-like [K11247]
* 107717567: endophilin-A2-like isoform X1 [K11247]
* 107737012: endophilin-A3-like [K11247]
* 107710622: endophilin-B1-like isoform X1 [K11248]
* 107729656: endophilin-B1-like isoform X1 [K11248]
* 107732941: endophilin-B1-like isoform X1 [K11248]
* 107757714: endophilin-B1-like [K11248]
* 107729492: AP-2 complex subunit alpha-2-like isoform X1 [K11824]
* 107730730: AP-2 complex subunit alpha-2-like isoform X1 [K11824]
* 107710711: AP-2 complex subunit beta-1 [K11825]
* ap2b1 (107712150): AP-2 complex subunit beta-1 [K11825]
* 107758034: AP-2 complex subunit mu-B-like [K11826]
* ap2s1 (107724952): AP-2 complex subunit sigma-1 [K11827]
* 107726504: AP-2 complex subunit sigma-1 [K11827]
* usp8 (107724021): LOW QUALITY PROTEIN: ubiquitin carboxyl-terminal hydrolase 8 [K11839; EC 3.4.19.12]
* stambpb (107714511): STAM-binding protein-like A [K11866; EC 3.4.19.12]
* 107721092: STAM-binding protein-like A [K11866; EC 3.4.19.12]
* 107746197: STAM-binding protein-like A [K11866; EC 3.4.19.12]
* stambpa (107758608): STAM-binding protein-like A [K11866; EC 3.4.19.12]
* 107723732: E3 ubiquitin-protein ligase NRDP1 [K11981; EC 2.3.2.27]
* 107756409: E3 ubiquitin-protein ligase NRDP1-like isoform X1 [K11981; EC 2.3.2.27]
* hgs (107711191): hepatocyte growth factor-regulated tyrosine kinase substrate [K12182]
* 107722883: hepatocyte growth factor-regulated tyrosine kinase substrate [K12182]
* 107707531: tumor susceptibility gene 101 protein-like [K12183]
* 107736778: tumor susceptibility gene 101 protein-like [K12183]
* tsg101b (107757507): tumor susceptibility gene 101 protein [K12183]
* 107706231: vacuolar protein sorting-associated protein 28 homolog [K12184]
* 107754273: vacuolar protein sorting-associated protein 28 homolog isoform X1 [K12184]
* vps37bb (107706805): vacuolar protein sorting-associated protein 37B-like isoform X1 [K12185]
* 107709757: vacuolar protein sorting-associated protein 37D-like [K12185]
* 107709855: vacuolar protein sorting-associated protein 37B-like [K12185]
* 107714235: vacuolar protein sorting-associated protein 37C-like [K12185]
* 107721427: vacuolar protein sorting-associated protein 37A-like [K12185]
* 107721558: vacuolar protein sorting-associated protein 37B-like [K12185]
* 107741677: vacuolar protein sorting-associated protein 37B-like [K12185]
* 107744342: vacuolar protein sorting-associated protein 37D-like [K12185]
* 107747393: vacuolar protein sorting-associated protein 37A-like [K12185]
* 107749845: vacuolar protein sorting-associated protein 37C-like isoform X1 [K12185]
* 107758385: multivesicular body subunit 12A-like [K12186]
* 107721992: vacuolar-sorting protein SNF8 [K12188]
* 107734219: vacuolar-sorting protein SNF8-like [K12188]
* vps25 (107708912): vacuolar protein-sorting-associated protein 25 [K12189]
* 107720320: vacuolar protein-sorting-associated protein 25-like [K12189]
* 107718721: vacuolar protein-sorting-associated protein 36 [K12190]
* vps36 (107720661): vacuolar protein-sorting-associated protein 36-like [K12190]
* 107706891: charged multivesicular body protein 2a [K12191]
* 107727322: charged multivesicular body protein 2a-like [K12191]
* 107713700: charged multivesicular body protein 2b-like [K12192]
* 107714304: charged multivesicular body protein 2b [K12192]
* chmp2ba (107748903): charged multivesicular body protein 2b [K12192]
* 107757639: charged multivesicular body protein 2b-like [K12192]
* chmp3 (107719445): charged multivesicular body protein 3 [K12193]
* 107732730: charged multivesicular body protein 3-like [K12193]
* chmp4ba (107708143): charged multivesicular body protein 4b isoform X1 [K12194]
* 107729728: charged multivesicular body protein 4b-like [K12194]
* 107733052: charged multivesicular body protein 4b-like [K12194]
* 107711234: charged multivesicular body protein 6-like [K12195]
* 107744992: charged multivesicular body protein 6-like [K12195]
* 107749864: charged multivesicular body protein 6 isoform X1 [K12195]
* 107755461: charged multivesicular body protein 6-like [K12195]
* 107710065: vacuolar protein sorting-associated protein 4B-like isoform X1 [K12196]
* 107715111: vacuolar protein sorting-associated protein 4B-like [K12196]
* vps4b (107727524): vacuolar protein sorting-associated protein 4B isoform X1 [K12196]
* 107731533: vacuolar protein sorting-associated protein 4B-like isoform X1 [K12196]
* vps4a (107740248): vacuolar protein sorting-associated protein 4A [K12196]
* 107733215: charged multivesicular body protein 1b-like [K12197]
* chmp1b (107748633): charged multivesicular body protein 1b [K12197]
* chmp1a (107748951): charged multivesicular body protein 1a [K12197]
* vta1 (107716935): vacuolar protein sorting-associated protein VTA1 [K12199]
* 107727564: vacuolar protein sorting-associated protein VTA1 [K12199]
* 107706184: programmed cell death 6-interacting protein-like isoform X1 [K12200]
* 107742851: programmed cell death 6-interacting protein-like isoform X1 [K12200]
* 107744298: epsin-1-like isoform X1 [K12471]
* 107752431: epidermal growth factor receptor substrate 15-like isoform X1 [K12472]
* 107758126: low-density lipoprotein receptor-like isoform X1 [K12473]
* 107723357: disabled homolog 2-like isoform X1 [K12475]
* 107746847: disabled homolog 2-like [K12475]
* ehd4 (107719481): EH domain-containing protein 4-like [K12477]
* 107733091: EH domain-containing protein 4-like [K12477]
* 107749303: early endosome antigen 1-like [K12478]
* vps45 (107706151): vacuolar protein sorting-associated protein 45-like [K12479]
* 107709759: Rab GTPase-binding effector protein 1 [K12480]
* rabep1 (107744325): Rab GTPase-binding effector protein 1 [K12480]
* 107711782: rabenosyn-5 [K12481]
* rbsn (107739651): rabenosyn-5 [K12481]
* 107758544: RUN and FYVE domain-containing protein 1-like [K12482]
* 107718765: EH domain-containing protein 1-like isoform X1 [K12483]
* 107720605: EH domain-containing protein 1-like [K12483]
* 107730671: EH domain-containing protein 1-like [K12483]
* 107756495: EH domain-containing protein 1-like [K12483]
* 107740979: rab11 family-interacting protein 1-like [K12484]
* 107747849: rab11 family-interacting protein 3-like isoform X1 [K12485]
* 107712765: stromal membrane-associated protein 2-like isoform X1 [K12486]
* smap1 (107716322): stromal membrane-associated protein 1-like [K12486]
* 107718842: stromal membrane-associated protein 1-like [K12486]
* smap2 (107722153): stromal membrane-associated protein 2-like isoform X1 [K12486]
* 107707693: arf-GAP with SH3 domain, ANK repeat and PH domain-containing protein 2-like isoform X1 [K12488]
* 107711687: arf-GAP with SH3 domain, ANK repeat and PH domain-containing protein 2-like isoform X1 [K12488]
* acap3a (107706985): arf-GAP with coiled-coil, ANK repeat and PH domain-containing protein 3-like isoform X1 [K12489]
* 107714502: arf-GAP with coiled-coil, ANK repeat and PH domain-containing protein 3-like isoform X1 [K12489]
* 107714984: arf-GAP with coiled-coil, ANK repeat and PH domain-containing protein 3-like isoform X1 [K12489]
* 107720740: arf-GAP with coiled-coil, ANK repeat and PH domain-containing protein 2-like [K12489]
* acap1 (107731905): arf-GAP with coiled-coil, ANK repeat and PH domain-containing protein 1-like [K12489]
* 107732672: arf-GAP with coiled-coil, ANK repeat and PH domain-containing protein 2-like isoform X1 [K12489]
* 107738071: arf-GAP with coiled-coil, ANK repeat and PH domain-containing protein 3-like [K12489]
* 107751006: arf-GAP with coiled-coil, ANK repeat and PH domain-containing protein 3-like isoform X1 [K12489]
* 107756215: arf-GAP with coiled-coil, ANK repeat and PH domain-containing protein 3-like [K12489]
* agap1 (107709574): arf-GAP with GTPase, ANK repeat and PH domain-containing protein 1-like isoform X1 [K12491]
* arfgap1 (107743056): ADP-ribosylation factor GTPase-activating protein 1 [K12492]
* 107740791: PH and SEC7 domain-containing protein 3-like [K12494]
* 107742164: PH and SEC7 domain-containing protein 1-like [K12494]
* 107743558: uncharacterized protein LOC107743558 [K12494]
* cav4a (107715787): caveolin-2-like [K12958]
* 107716639: caveolin-2-like [K12958]
* 107737724: caveolin-2-like [K12958]
* cav4b (107741322): caveolin-2-like [K12958]
* 107750272: caveolin-2-like [K12958]
* 107753679: caveolin-2-like [K12958]
* 107749619: caveolin-3-like [K12959]
* 107750282: caveolin-3-like [K12959]
* 107719078: E3 ubiquitin-protein ligase NEDD4-like [K13305; EC 2.3.2.26]
* nedd4l (107739713): E3 ubiquitin-protein ligase NEDD4-like [K13305; EC 2.3.2.26]
* folr (107710498): folate receptor alpha-like [K13649]
* rtbdn (107741352): riboflavin-binding protein-like [K13649]
* 107712381: phosphatidylinositol 4-phosphate 5-kinase-like protein 1 [K13712; EC 2.7.1.68]
* 107748514: phosphatidylinositol 4-phosphate 5-kinase-like protein 1 [K13712; EC 2.7.1.68]
* chmp7 (107710849): charged multivesicular body protein 7 isoform X1 [K15053]
* 107747714: charged multivesicular body protein 7-like [K15053]
* 107717836: actin-related protein 2-B-like [K17260]
* 107728767: actin-related protein 2-B-like [K17260]
* 107747433: actin-related protein 2-A-like [K17260]
* 107747924: actin-related protein 2-like [K17260]
* 107754753: actin-related protein 2-B [K17260]
* 107756990: actin-related protein 2-A-like [K17260]
* 107714923: arf-GAP with GTPase, ANK repeat and PH domain-containing protein 1-like [K17848]
* 107715423: sorting nexin-12-like isoform X1 [K17918]
* 107711013: sorting nexin-5-like [K17920]
* 107728266: arf-GAP with Rho-GAP domain, ANK repeat and PH domain-containing protein 1-like [K18439]
* 107705873: cytohesin-4-like [K18441]
* cyth2 (107713920): cytohesin-2 isoform X1 [K18441]
* 107724684: cytohesin-3-like [K18441]
* 107733836: cytohesin-3-like isoform X1 [K18441]
* gbf1 (107708418): Golgi-specific brefeldin A-resistance guanine nucleotide exchange factor 1 [K18443]
* 107747458: WASH complex subunit FAM21-like isoform X1 [K18462]
* ccdc53 (107725528): WASH complex subunit 3 [K18463]
* washc3 (107744922): WASH complex subunit 3 [K18463]
* 107714316: WASH complex subunit 5 [K18464]
* washc5 (107719154): WASH complex subunit 5 [K18464]
* washc4 (107752300): WASH complex subunit 4 [K18465]
* vps26a (107743549): vacuolar protein sorting-associated protein 26A [K18466]
* vps29 (107707142): vacuolar protein sorting-associated protein 29 [K18467]
* 107737858: vacuolar protein sorting-associated protein 29 [K18467]
* vps35 (107742137): vacuolar protein sorting-associated protein 35 [K18468]
* actr3b (107709777): actin-related protein 3B [K18584]
* 107740731: actin-related protein 3-like [K18584]
* 107742238: LOW QUALITY PROTEIN: actin-related protein 3-like [K18584]
* 107710919: protein kinase C zeta type-like isoform X1 [K18952; EC 2.7.11.13]
* 107743854: protein kinase C zeta type-like isoform X1 [K18952; EC 2.7.11.13]
* spg21 (107733937): maspardin [K19367]
* 107737025: maspardin [K19367]
* 107709592: protrudin-like [K19368]
* zfyve27 (107709624): protrudin-like isoform X1 [K19368]
* 107739461: WAS/WASL-interacting protein family member 1-like [K19475]
* wipf2b (107752530): WAS/WASL-interacting protein family member 2-like [K19475]
* 107712356: endophilin-B2-like [K21269]
* sh3glb2b (107748508): endophilin-B2-like isoform X1 [K21269]
* sh3glb2a (107754407): endophilin-B2-like isoform X1 [K21269]
* cblb (107744616): E3 ubiquitin-protein ligase CBL-B-like [K22517; EC 2.3.2.27]
* 107747038: E3 ubiquitin-protein ligase CBL-B-like [K22517; EC 2.3.2.27]
* 107714982: E3 ubiquitin-protein ligase CBL-like isoform X1 [K22518; EC 2.3.2.27]
* 107723469: E3 ubiquitin-protein ligase CBL-like [K22518; EC 2.3.2.27]
* 107711149: dynamin-2 [K23484; EC 3.6.5.5]
* dnm2b (107742527): dynamin-2 isoform X1 [K23484; EC 3.6.5.5]
* 107744975: dynamin-2-like [K23484; EC 3.6.5.5]
* 107718309: mothers against decapentaplegic homolog 3-like isoform X1 [K23605]
* 107738715: mothers against decapentaplegic homolog 3-like isoform X1 [K23605]
* 107740443: mothers against decapentaplegic homolog 3-like [K23605]
* 107755098: mothers against decapentaplegic homolog 3 [K23605]
* 107711016: proline-rich protein LAS17-like [K23612]
* 107711472: neural Wiskott-Aldrich syndrome protein-like [K23612]
* 107711506: neural Wiskott-Aldrich syndrome protein-like [K23612]
* 107725914: neural Wiskott-Aldrich syndrome protein-like [K23612]
* 107748416: proline-rich protein LAS17-like [K23612]
* 107752346: neural Wiskott-Aldrich syndrome protein-like [K23612]
* wasla (107753630): LOW QUALITY PROTEIN: neural Wiskott-Aldrich syndrome protein-like [K23612]
* 107724563: charged multivesicular body protein 4c-like isoform X1 [K24782]
* 107748316: charged multivesicular body protein 4c-like [K24782]
* chmp4bb (107756851): charged multivesicular body protein 4c [K24782]
